Heme biosynthesis in Methanolacinia petrolearia DSM 11571

Genome GCF_000147875.1 (Euryarchaeota); 10 of 14 orthologous groups present.

- GlnS, Glutamyl-tRNA synthetase (COG0008; EC 6.1.1.17): MPET_RS03885 (WP_013328716.1, 561 aa)
- HemA, Glutamyl-tRNA reductase (COG0373; EC 1.2.1.70): MPET_RS07755 (WP_013329463.1, 427 aa)
- HemL, Glutamate-1-semialdehyde aminotransferase (COG0001; EC 5.4.3.8): MPET_RS07745 (WP_013329461.1, 413 aa)
- HemB, Delta-aminolevulinic acid dehydratase (porphobilinogen synthase) (COG0113; EC 4.2.1.24): MPET_RS07750 (WP_013329462.1, 327 aa)
- HemC, Porphobilinogen deaminase (COG0181; EC 2.5.1.61): MPET_RS07740 (WP_013329460.1, 292 aa)
- HemD, Uroporphyrinogen-III synthase (COG1587; EC 4.2.1.75): MPET_RS01970 (WP_013328342.1, 231 aa)
- HemE, Uroporphyrinogen-III decarboxylase (COG0407; EC 4.1.1.37): MPET_RS12905 (WP_013330475.1, 418 aa)
- FldA, Protoporphyrinogen IX dehydrogenase (menaquionone) (COG0716; EC 1.3.5.3): MPET_RS00660 (WP_013328087.1, 277 aa), MPET_RS02985 (WP_013328540.1, 156 aa), MPET_RS03195 (WP_013328583.1, 161 aa), MPET_RS05845 (WP_013329089.1, 162 aa), MPET_RS06020 (WP_013329124.1, 266 aa)
- HemY, Protoporphyrinogen IX oxidase (COG1232; EC 1.3.3.4): MPET_RS03350 (WP_148222267.1, 439 aa), MPET_RS10590 (WP_013330025.1, 412 aa)
- CysG2, Siroheme synthase (precorrin-2 oxidase/ferrochelatase domain) (COG1648; EC 1.3.1.76): MPET_RS07760 (WP_013329464.1, 206 aa)
Not found in this genome: HemF (COG0408), HemN (COG0635), HemJ (COG1981), HemH (COG0276)
